AGORA2 Roseburia faecis ERR2230155: Nucleotide salvage pathway
Organism: Roseburia faecis ERR2230155
4 reactions and 3 genes.

- Adenine + 5-Phospho-alpha-D-ribose 1-diphosphate → AMP + Diphosphate in the cytosol. Adenine Phosphoribosyltransferase (EC 2.4.2.7, 2.4.2.8), encoded by ERR2230155.contigs.RAST.CDS.456.
- Guanine + 5-Phospho-alpha-D-ribose 1-diphosphate → GMP + Diphosphate in the cytosol. Guanine Phosphoribosyltransferase (EC 2.4.2.22, 2.4.2.7, 2.4.2.8), encoded by ERR2230155.contigs.RAST.CDS.2352.
- Hypoxanthine + 5-Phospho-alpha-D-ribose 1-diphosphate → IMP + Diphosphate in the cytosol. Hypoxanthine Phosphoribosyltransferase (Hypoxanthine) (EC 2.4.2.8), encoded by ERR2230155.contigs.RAST.CDS.2352.
- 5-Phospho-alpha-D-ribose 1-diphosphate + uracil → Diphosphate + UMP in the cytosol. uracil phosphoribosyltransferase (EC 2.4.2.9), encoded by unknown gene and ERR2230155.contigs.RAST.CDS.2348.